Organism: Triticum turgidum
Source: MapMan bin assignment (PLAZA 5.0)

Genes assigned to this bin (6):
TRITD2Av1G204630, TRITD6Bv1G136430, TRITD6Av1G127400, TRITD2Bv1G167570, TRITD6Av1G150260, TRITD6Bv1G119750

MapMan bin: Enzyme classification > EC_1 oxidoreductases > EC_1.4 oxidoreductase acting on CH-NH2 group of donor
Identifier: 50.1.4
Parent bin: Enzyme classification > EC_1 oxidoreductases
